MapMan bin: Multi-process regulation > SnRK1-kinase regulatory system > SnRK1-interacting factor (FLZ)
Species: Calamus simplicifolius
Database: MapMan bin assignment (PLAZA 5.0)
Identifier: 27.3.3
Parent bin: Multi-process regulation > SnRK1-kinase regulatory system

Genes assigned to this bin (24):
CALSI_Maker00030026, CALSI_Maker00015777, CALSI_Maker00028811, CALSI_Maker00030120, CALSI_Maker00020167, CALSI_Maker00046975, CALSI_Maker00007147, CALSI_Maker00001709, CALSI_Maker00045214, CALSI_Maker00027099, CALSI_Maker00023763, CALSI_Maker00020903, CALSI_Maker00020972, CALSI_Maker00028754, CALSI_Maker00041538, CALSI_Maker00046555, CALSI_Maker00000708, CALSI_Maker00039966, CALSI_Maker00021127, CALSI_Maker00016241, CALSI_Maker00022676, CALSI_Maker00042422, CALSI_Maker00048421, CALSI_Maker00008822
